Pathway: Propanoate metabolism - Sphingobium indicum UT26S
KEGG pathway sjp00640
Organism: Sphingobium indicum UT26S (Prokaryotes > Bacteria > Alphaproteobacteria > Sphingobium)
Genes are placed on KEGG's reference pathway by orthology. The organism may not use every step.
Class: Metabolism > Carbohydrate metabolism

[Propanoyl-CoA metabolism, propanoyl-CoA => succinyl-CoA (module M00741, complete in this genome)]
1. Propanoyl-CoA => (S)-Methylmalonyl-CoA. ATP + Propanoyl-CoA + HCO3- <=> ADP + Orthophosphate + (S)-Methylmalonyl-CoA (R01859, EC 6.4.1.3). Catalysed by propionyl-CoA carboxylase alpha subunit: pccA (SJA_C1-17020); propionyl-CoA carboxylase beta subunit: pccB (SJA_C1-17060).
2. (S)-Methylmalonyl-CoA <=> (R)-Methylmalonyl-CoA. (R)-Methylmalonyl-CoA <=> (S)-Methylmalonyl-CoA (R02765, EC 5.1.99.1). Catalysed by methylmalonyl-CoA/ethylmalonyl-CoA epimerase: SJA_C1-17050.
3. (R)-Methylmalonyl-CoA <=> Succinyl-CoA (R00833, EC 5.4.99.2). Catalysed by methylmalonyl-CoA mutase: mcmA1 (SJA_C1-17040).

[Further reactions]
* Propenoyl-CoA <=> 3-Hydroxypropionyl-CoA. 3-Hydroxypropionyl-CoA <=> Propenoyl-CoA + H2O (R03045, EC 4.2.1.17). Catalysed by enoyl-CoA hydratase: paaG (SJA_C1-20730); 3-hydroxyacyl-CoA dehydrogenase / enoyl-CoA hydratase / 3-hydroxybutyryl-CoA epimerase: fadB (SJA_C1-20800), fadB (SJA_C2-03960).
* 3-Oxopropanoate => Acetyl-CoA. 3-Oxopropanoate + CoA + NAD+ <=> Acetyl-CoA + CO2 + NADH + H+ (R00705, EC 1.2.1.18, 1.2.1.27). Catalysed by malonate-semialdehyde dehydrogenase (acetylating) / methylmalonate-semialdehyde dehydrogenase: mmsA (SJA_C2-00540).
* 3-Oxopropanoate => Acetyl-CoA. 3-Oxopropanoate + CoA + NADP+ <=> Acetyl-CoA + CO2 + NADPH + H+ (R00706, EC 1.2.1.18). Catalysed by malonate-semialdehyde dehydrogenase (acetylating) / methylmalonate-semialdehyde dehydrogenase: mmsA.
* (Z)-But-2-ene-1,2,3-tricarboxylate <=> (2S,3R)-3-Hydroxybutane-1,2,3-tricarboxylate. (2S,3R)-3-Hydroxybutane-1,2,3-tricarboxylate <=> (Z)-But-2-ene-1,2,3-tricarboxylate + H2O (R04425, EC 4.2.1.99). Catalysed by aconitate hydratase A / 2-methylisocitrate dehydratase: acnA (SJA_C1-23180).
* (2S,3R)-3-Hydroxybutane-1,2,3-tricarboxylate <=> Succinate. (2S,3R)-3-Hydroxybutane-1,2,3-tricarboxylate <=> Pyruvate + Succinate (R00409, EC 4.1.3.30). Catalysed by isocitrate/methylisocitrate lyase: aceA (SJA_C1-28310).
* Propanoyl-CoA <=> Propionyladenylate. Propionyladenylate + CoA <=> AMP + Propanoyl-CoA (R00926, EC 6.2.1.1). Catalysed by acetyl-CoA synthetase: acs (SJA_C1-33720), acs (SJA_C2-05630).
* Propionyladenylate <=> Propanoate. ATP + Propanoate <=> Diphosphate + Propionyladenylate (R01354, EC 6.2.1.1). Catalysed by acetyl-CoA synthetase: acs.
* Propanoate <=> Propanoyl-CoA. ATP + Propanoate + CoA <=> ADP + Orthophosphate + Propanoyl-CoA (R00920, EC 6.2.1.13). Catalysed by acetate---CoA ligase (ADP-forming): SJA_C1-02030, SJA_C1-02360.
* Thiamin diphosphate + 2-Oxobutanoate => 2-(alpha-Hydroxypropyl)thiamine diphosphate. 2-Oxobutanoate + Thiamin diphosphate <=> 2-(alpha-Hydroxypropyl)thiamine diphosphate + CO2 (R10996, EC 1.2.4.4). Catalysed by 2-oxoisovalerate dehydrogenase E1 component subunit alpha: bkdA1 (SJA_C1-12990); 2-oxoisovalerate dehydrogenase E1 component subunit beta: bkdA2 (SJA_C1-13000).
* 2-(alpha-Hydroxypropyl)thiamine diphosphate + Enzyme N6-(lipoyl)lysine <=> Enzyme N6-(S-propyldihydrolipoyl)lysine + Thiamin diphosphate (R10997, EC 1.2.4.4). Catalysed by 2-oxoisovalerate dehydrogenase E1 component subunit alpha: bkdA1; 2-oxoisovalerate dehydrogenase E1 component subunit beta: bkdA2.
* Enzyme N6-(S-propyldihydrolipoyl)lysine => Enzyme N6-(dihydrolipoyl)lysine + Propanoyl-CoA. Propanoyl-CoA + Enzyme N6-(dihydrolipoyl)lysine <=> CoA + Enzyme N6-(S-propyldihydrolipoyl)lysine (R10998, EC 2.3.1.168). Catalysed by 2-oxoisovalerate dehydrogenase E2 component (dihydrolipoyl transacylase): pdhC (SJA_C1-13010).
* Enzyme N6-(dihydrolipoyl)lysine => Enzyme N6-(lipoyl)lysine. Enzyme N6-(dihydrolipoyl)lysine + NAD+ <=> Enzyme N6-(lipoyl)lysine + NADH + H+ (R07618, EC 1.8.1.4). Catalysed by dihydrolipoyl dehydrogenase: pdhD (SJA_C1-20620), pdhD (SJA_C1-24290).
* Acetyl-CoA => Malonyl-CoA. ATP + Acetyl-CoA + HCO3- <=> ADP + Orthophosphate + Malonyl-CoA (R00742, EC 6.4.1.2). Catalysed by acetyl-CoA carboxylase, biotin carboxylase subunit: accC (SJA_C1-33210); acetyl-CoA carboxylase carboxyl transferase subunit alpha: accA (SJA_C1-23990); acetyl-CoA carboxylase carboxyl transferase subunit beta: accD (SJA_C1-21380); acetyl-CoA carboxylase biotin carboxyl carrier protein: bccP (SJA_C1-33200).
* (S)-Methylmalonate semialdehyde => Propanoyl-CoA. (S)-Methylmalonate semialdehyde + CoA + NAD+ <=> Propanoyl-CoA + CO2 + NADH + H+ (R00935, EC 1.2.1.27). Catalysed by malonate-semialdehyde dehydrogenase (acetylating) / methylmalonate-semialdehyde dehydrogenase: mmsA.
* Succinate <=> Succinyl-CoA. ATP + Succinate + CoA <=> ADP + Orthophosphate + Succinyl-CoA (R00405, EC 6.2.1.5). Catalysed by succinyl-CoA synthetase alpha subunit: sucD (SJA_C1-24330); succinyl-CoA synthetase beta subunit: sucC (SJA_C1-11590).

[Compounds on the reference map, across all species]
Acetyl-CoA; Succinate; Thiamin diphosphate; Malonyl-CoA; Succinyl-CoA; beta-Alanine; Propanoyl-CoA; 2-Oxobutanoate; Glycerone phosphate; Propanoate; (S)-Lactate; 3-Oxopropanoate; (S)-Lactaldehyde; Propanal; Acrylic acid; Methylglyoxal; Propane-1,2-diol; (S)-Methylmalonyl-CoA; Propynoate; Lactoyl-CoA; Propenoyl-CoA; 3-Hydroxypropanoate; (R)-Methylmalonyl-CoA; Methylmalonate; 2-Methylcitrate; beta-Alanyl-CoA; Propanoyl phosphate; (Z)-But-2-ene-1,2,3-tricarboxylate; (2S,3R)-3-Hydroxybutane-1,2,3-tricarboxylate; Hydroxyacetone; 3-Hydroxypropionyl-CoA; Propane-1-ol; Propionyladenylate; 2-Hydroxybutanoic acid; 3-Oxopropionyl-CoA; (S)-Methylmalonate semialdehyde; Enzyme N6-(lipoyl)lysine; Enzyme N6-(dihydrolipoyl)lysine; 2-(alpha-Hydroxypropyl)thiamine diphosphate; Enzyme N6-(S-propyldihydrolipoyl)lysine; 2-Methyl-trans-aconitate

[Modules complete in this genome]
* Propanoyl-CoA metabolism, propanoyl-CoA => succinyl-CoA (M00741)

[Related pathways]
* Glycolysis / Gluconeogenesis; Citrate cycle (TCA cycle); Glycine, serine and threonine metabolism; Cysteine and methionine metabolism; Valine, leucine and isoleucine degradation; beta-Alanine metabolism; Pyruvate metabolism; C5-Branched dibasic acid metabolism; Pantothenate and CoA biosynthesis
